Organism: Arabidopsis thaliana
Source: MapMan bin assignment (Mercator4 X4, Ensembl Plants 39)

Genes assigned to this bin (5):
bHLH39, BHLH101, AT1G71200, bHLH38, BHLH100

MapMan bin: Nutrient uptake > iron uptake > regulation > bHLH-Ib iron/copper homeostasis regulator
Identifier: 25.4.1.4
Parent bin: Nutrient uptake > iron uptake > regulation
